A KEGG organism pathway
Organism: Coprobacter fastidiosus (Prokaryotes > Bacteria > Bacteroidota > Coprobacter)
Genes are placed on KEGG's reference pathway by orthology. The organism may not use every step.

Interactions and regulation (reference wiring, genes placed by orthology):
Key: -> activation, -| inhibition, => induced expression, =| repressed expression, --- binding, -+- dissociation, ..> indirect effect, -/- lost interaction, ... state change.
Cfast33896_21760 [penP] -| beta-Lactam antibiotics
beta-Lactam antibiotics -| Cfast33896_10320 [mrcA]/Cfast33896_12840 [mrcA]; mrdA; Cfast33896_24460 [ftsI]/Cfast33896_15740 [ftsI]; the complex of Cfast33896_09000 [acrB] + Cfast33896_26370 [acrA] group (Cfast33896_26370 [acrA], Cfast33896_09010 [acrA], Cfast33896_11120 [acrA], Cfast33896_21430 [acrA]) + Cfast33896_23620 [tolC] group (Cfast33896_23620 [tolC], Cfast33896_25920 [tolC], Cfast33896_08990 [tolC], Cfast33896_21410 [oprM])
beta-Lactam antibiotics -> Cfast33896_12720 [ampG]/Cfast33896_19950 [ampG] (indirect effect)

Genes:
Cfast33896_12720: hypothetical protein [K08218]
Cfast33896_19950: MFS transporter [K08218]
Cfast33896_21760: CepA family extended-spectrum class A beta-lactamase [K17836; EC 3.5.2.6]
Cfast33896_26370: efflux RND transporter periplasmic adaptor subunit [K03585]
Cfast33896_09010: efflux RND transporter periplasmic adaptor subunit [K03585]
Cfast33896_11120: efflux RND transporter periplasmic adaptor subunit [K03585]
Cfast33896_21430: efflux RND transporter periplasmic adaptor subunit [K03585]
Cfast33896_09000: efflux RND transporter permease subunit [K18138]
Cfast33896_21410: efflux transporter outer membrane subunit [K18139]
Cfast33896_23620: TolC family protein [K12340]
Cfast33896_25920: TolC family protein [K12340]
Cfast33896_08990: TolC family protein [K12340]
Cfast33896_10320: transglycosylase domain-containing protein [K05366; EC 2.4.99.28, 3.4.16.4]
Cfast33896_12840: transglycosylase domain-containing protein [K05366; EC 2.4.99.28, 3.4.16.4]
mrdA (Cfast33896_25110): penicillin-binding protein 2 [K05515; EC 3.4.16.4]
Cfast33896_24460: penicillin-binding transpeptidase domain-containing protein [K03587; EC 3.4.16.4]
Cfast33896_15740: penicillin-binding protein [K03587; EC 3.4.16.4]

The pathway described above: beta-Lactam resistance - Coprobacter fastidiosus
KEGG pathway cfas01501
Class: Human Diseases > Drug resistance: antimicrobial

The beta-lactam antibiotics are the most widely used group of antibiotics, which exert their effect by interfering with the structural crosslinking of peptidoglycans in bacterial cell walls. Over the past decades, a rapid increase in the number of beta-lactam-resistant clinical isolates is observed. Bacterial resistance to beta-lactam antibiotics can be achieved by any of the following strategies: producing inactivating enzymes called beta-lactamases, altering the beta-lactam targets of penicillin-binding proteins (PBPs), reducing transport of beta-lactams into the periplasmic space via changes in porins, and using the mechanisms for exclusion of beta-lactams by way of efflux pumps. Resistance may result from intrinsic properties of organisms, through gene mutations, and through plasmid- and transposon-specified genes.
